MapMan bin: Protein biosynthesis > organelle machinery > plastidial ribosome > small ribosomal subunit proteome > component psPSRP2
Species: Malus domestica
Database: MapMan bin assignment (PLAZA 5.0)
Identifier: 17.7.2.2.22
Parent bin: Protein biosynthesis > organelle machinery > plastidial ribosome > small ribosomal subunit proteome

Genes assigned to this bin (2):
- MD02G1316800
- MD07G1005200
